Path2Models BMID000000140999: Glutathione metabolism
Organism: Glaciecola sp. (strain 4H-3-7+YE-5)
18 reactions and 38 genes.
The model assigns no subsystems; reactions are grouped by the KEGG pathway of their KEGG reaction, so a group may be only a fragment of its pathway. Arrows are two-way because the pipeline did not curate directions.

reaction | equation | compartment | EC | gene rule | PMID
6-phospho-D-gluconate:NADP+ 2-oxidoreductase (decarboxylating) | CO(2) + D-ribulose 5-phosphate(2-) + NADPH <=> 6-phosphonatooxy-D-gluconate + NADP(+) | intracellular | 1.1.1.-, 1.1.1.44 | Glaag_2157 or MetaCyc_GH3Q_2211_MONOMER | -
6-phospho-D-gluconate:NADP+ 2-oxidoreductase | H(+) + 6-phospho-2-dehydro-D-gluconate(3-) + NADPH <=> 6-phosphonatooxy-D-gluconate + NADP(+) | intracellular | 1.1.1.43 | - | -
D-glucose-6-phosphate:NADP+ 1-oxidoreductase | H(+) + 6-O-phosphono-D-glucono-1,5-lactone + NADPH <=> NADP(+) + beta-D-glucose 6-phosphate(2-) | intracellular | 1.1.1.49 | Glaag_3438 or MetaCyc_GH3Q_3515_MONOMER | -
Isocitrate:NADP+ oxidoreductase (decarboxylating) | CO(2) + 2-oxoglutarate + NADPH <=> NADP(+) + isocitrate(3-) | intracellular | 1.1.1.42 | Glaag_1989 or Glaag_1135 | -
glutathione:NADP+ oxidoreductase | H(+) + glutathione disulfide(2-) + NADPH <=> NADP(+) + 2 glutathione | intracellular | 1.6.4.2, 1.8.1.7 | Glaag_4085 or MetaCyc_GH3Q_4163_MONOMER | -
glutathione:hydrogen-peroxide oxidoreductase | hydrogen peroxide + 2 glutathione <=> glutathione disulfide(2-) + 2 H2O | intracellular | 1.11.1.9 | Glaag_1924 or Glaag_2089 or MetaCyc_GH3Q_1975_MONOMER | -
glutathione:lipid-hydroperoxide oxidoreductase | lipid + glutathione disulfide(2-) + 2 H2O <=> alkyl hydroperoxide + 2 glutathione | intracellular | 1.11.1.12 | MetaCyc_GH3Q_1975_MONOMER | -
gamma-L-glutamyl-L-cysteine:glycine ligase (ADP-forming) | H(+) + glutathione + ADP + phosphate <=> glycine + ATP + L-gamma-glutamyl-L-cysteinate(1-) | intracellular | 6.3.2.3 | Glaag_3248 or MetaCyc_GH3Q_3319_MONOMER | -
L-glutamate:L-cysteine gamma-ligase (ADP-forming) | H(+) + L-gamma-glutamyl-L-cysteinate(1-) + ADP + phosphate <=> ATP + L-cysteine zwitterion + L-glutamate | intracellular | 6.3.2.2 | Glaag_2956 or Glaag_3029 or MetaCyc_GH3Q_3020_MONOMER or MetaCyc_GH3Q_3093_MONOMER | -
L-cysteinylglycine dipeptidase | H2O + L-cysteinylglycine <=> glycine + L-cysteine zwitterion | intracellular | 3.4.11.1, 3.4.11.2, 3.4.11.23, 3.4.13.-, 3.4.13.18, 3.4.13.3 | Glaag_2258 or Glaag_3544 or Glaag_3928 or MetaCyc_GH3Q_2312_MONOMER | -
R04951 | H2O + R-S-Cysteinylglycine <=> S-alkyl-L-cysteine + glycine | intracellular | 3.4.11.1, 3.4.11.2, 3.4.11.23, 3.4.13.- | Glaag_2258 or Glaag_3544 or Glaag_3928 | -
(5-Glutamyl)-peptide:amino-acid 5-glutamyltransferase | H2O + R-S-Glutathione <=> H(+) + R-S-Cysteinylglycine + L-glutamate | intracellular | 2.3.2.2 | Glaag_0900 or Glaag_1872 or Glaag_2213 | -
glutathione gamma-glutamylaminopeptidase | H2O + glutathione <=> L-cysteinylglycine + L-glutamate | intracellular | 2.3.2.2, 3.4.11.4, 3.4.19.13 | Glaag_0900 or Glaag_1872 or Glaag_2213 | -
glutathione:L-amino-acid 5-glutamyltransferase | H(+) + an L-amino acid + glutathione <=> 5-L-glutamyl amino acid + L-cysteinylglycine | intracellular | 2.3.2.2 | Glaag_0900 or Glaag_1872 or Glaag_2213 or MetaCyc_GH3Q_928_MONOMER or MetaCyc_GH3Q_1923_MONOMER or MetaCyc_GH3Q_2267_MONOMER | -
(5-L-Glutamyl)-L-amino-acid 5-glutamyltransferase (cyclizing) | H(+) + an L-amino acid + 5-oxo-L-prolinate <=> 5-L-glutamyl amino acid | intracellular | 2.3.2.4 | - | -
5-oxo-L-proline amidohydrolase (ATP-hydrolysing) | 2 H2O + ATP + 5-oxo-L-prolinate <=> H(+) + ADP + L-glutamate + phosphate | intracellular | 3.5.2.9 | Glaag_3795 or MetaCyc_GH3Q_3655_MONOMER or MetaCyc_GH3Q_3653_MONOMER or MetaCyc_GH3Q_3873_MONOMER | -
RX:glutathione R-transferase | hexyl group + R-S-Glutathione <=> glutathione + RX | intracellular | 2.5.1.18 | Glaag_0307 or Glaag_0334 or Glaag_1542 or Glaag_3285 or Glaag_3802 or Glaag_4112 | -
gamma-L-glutamyl-L-cysteinyl-glycine:spermidine ligase (ADP-forming) | H(+) + glutathionylspermidinium(2+) + ADP + phosphate <=> spermidine(3+) + ATP + glutathione | intracellular | 6.3.1.8, 6.3.1.9 | MetaCyc_GH3Q_3256_MONOMER | -